# Plant-pathogen interaction - Solanum pennellii
KEGG pathway spen04626
Organism: Solanum pennellii (Eukaryotes > Plants > Eudicots > Nightshade family)
Projected from a reference pathway through KEGG orthologs, so not all of it need apply to this organism.
Class: Organismal Systems > Environmental adaptation

Plants lack animal-like adaptive immunity mechanisms, and therefore have evolved a specific system with multiple layers against invading pathogens. The primary response includes the perception of pathogens by cell-surface pattern-recognition receptors (PRRs) and is referred to as PAMP-triggered immunity (PTI). Activation of FLS2 and EFR triggers MAPK signaling pathway that activates defense genes for antimictobial compounds. The increase in the cytosolic Ca2+ concentration is also a regulator for production of reactive oxygen species and localized programmed cell death/hypersensitive response. The secondary response is called effector-triggered immunity (ETI). Pathogens can acquire the ability to suppress PTI by directly injecting effector proteins into the plant cell through secretion systems. In addition, pathogens can manipulate plant hormone signaling pathways to evade host immune responses using coronatine toxin. Some plants possess specific intracellular surveillance proteins (R proteins) to monitor the presence of pathogen virulence proteins. This ETI occurs with localized programmed cell death to arrest pathogen growth, resulting in cultivar-specific disease resistance.

[Interactions and regulation (reference wiring, genes placed by orthology)]
  107005585 [FLS2] group (107005585 [FLS2], 107008930 [FLS2], 107009481 [FLS2], 107010067 [FLS2], 107010497 [FLS2], 107010815 [FLS2], 107013041 [FLS2], 107015604 [FLS2], 107016239 [FLS2], 107016360 [FLS2], 107016370 [FLS2], 107024787 [FLS2], 114073903 [FLS2]) binds 107002640 [BAK1]/107005030 [BAK1] and 107002960 [CNGC] group (107002960 [CNGC], 107007151 [CNGC], 107007270 [CNGC], 107009675 [CNGC], 107011413 [CNGC], 107012277 [CNGC], 107012434 [CNGC], 107012589 [CNGC], 107015105 [CNGC], 107018526 [CNGC], 107020966 [CNGC], 107020967 [CNGC], 107023139 [CNGC], 107026199 [CNGC], 107026919 [CNGC], 107030812 [CNGC]).
  Calcium cation activates 107001961 [CALM] group (107001961 [CALM], 107002231 [CALM], 107004451 [CALM], 107007179 [CALM], 107008025 [CALM], 107010362 [CALM], 107011884 [CALM], 107015299 [CALM], 107023142 [CALM], 107029662 [CALM], 107002660 [CML], 107003124 [CML], 107004057 [CML], 107004268 [CML], 107004453 [CML], 107005004 [CML], 107005005 [CML], 107005592 [CML], 107009143 [CML], 107009322 [CML], 107010379 [CML], 107010462 [CML], 107010674 [CML], 107010783 [CML], 107011246 [CML], 107012364 [CML], 107012744 [CML], 107013078 [CML], 107014001 [CML], 107014219 [CML], 107014545 [CML], 107015376 [CML], 107015719 [CML], 107015792 [CML], 107016234 [CML], 107016285 [CML], 107017114 [CML], 107017137 [CML], 107017851 [CML], 107018599 [CML], 107021713 [CML], 107022582 [CML], 107022583 [CML], 107022660 [CML], 107026854 [CML], 107027412 [CML], 107028473 [CML], 107029131 [CML], 107030245 [CML], 107031954 [CML], 107032035 [CML], 107032124 [CML], 107032262 [CML], 114077594 [CML]), 107001743 [CPK] group (107001743 [CPK], 107002153 [CPK], 107002203 [CPK], 107002236 [CPK], 107002348 [CPK], 107002973 [CPK], 107004090 [CPK], 107004840 [CPK], 107005042 [CPK], 107005509 [CPK], 107007186 [CPK], 107007192 [CPK], 107008064 [CPK], 107008511 [CPK], 107008902 [CPK], 107009312 [CPK], 107009560 [CPK], 107011883 [CPK], 107014904 [CPK], 107014935 [CPK], 107015024 [CPK], 107015308 [CPK], 107015314 [CPK], 107015444 [CPK], 107018053 [CPK], 107018307 [CPK], 107018336 [CPK], 107020234 [CPK], 107021066 [CPK], 107022173 [CPK], 107023622 [CPK], 107025816 [CPK], 107028598 [CPK], 107029060 [CPK], 107031281 [CPK], 107032472 [CPK]) and 107014534 [RBOH] group (107014534 [RBOH], 107015131 [RBOH], 107019082 [RBOH], 107021468 [RBOH], 107026396 [RBOH], 107026673 [RBOH]).
  Calcium cation indirectly activates 107008325 [MPK4]/107020366 [MPK4]/107028631 [MPK4] and 107021044 [MPK3]/107007579 [MPK6]/107028731 [MPK6].
  107001743 [CPK] group activates 107014534 [RBOH] group by phosphorylation.
  107001961 [CALM] group activates 107014849 [NOA1].
  107008325 [MPK4]/107020366 [MPK4]/107028631 [MPK4] indirectly activates 107023352 [WRKY33]/107030537 [WRKY33].
  107021044 [MPK3]/107007579 [MPK6]/107028731 [MPK6] indirectly activates 107028101 [WRKY29] group (107028101 [WRKY29], 107007610 [WRKY22], 107013095 [WRKY22], 107013461 [WRKY22], 107016795 [WRKY22], 107020138 [WRKY22], 107020142 [WRKY22], 107020151 [WRKY22], 107020158 [WRKY22], 107020162 [WRKY22], 107032523 [WRKY22]).
  107005585 [FLS2] group activates 107026093 [MEKK1].
  107026093 [MEKK1] indirectly activates 107008325 [MPK4]/107020366 [MPK4]/107028631 [MPK4].
  107026093 [MEKK1] activates 107012802 [MAP2K1] and 107015149 [MKK4_5] by phosphorylation.
  107015149 [MKK4_5] activates 107021044 [MPK3]/107007579 [MPK6]/107028731 [MPK6] by phosphorylation.
  107012802 [MAP2K1] activates 107008325 [MPK4]/107020366 [MPK4]/107028631 [MPK4] by phosphorylation.
  107012802 [MAP2K1] indirectly activates 107021044 [MPK3]/107007579 [MPK6]/107028731 [MPK6].
  107018783 [PTO]/107018942 [PTO]/107020284 [PTO] binds 107020282 [PRF].
  107018783 [PTO]/107018942 [PTO]/107020284 [PTO] activates 107018892 [PTI4], 107010464 [PTI5] and 107023434 [PTI6].
  107018783 [PTO]/107018942 [PTO]/107020284 [PTO] activates 107007357 [PTI1]/107007586 [PTI1]/107020276 [PTI1] by phosphorylation.
  107004393 [RIN4] group (107004393 [RIN4], 107007684 [RIN4], 107020993 [RIN4], 107029636 [RIN4]) binds 107003032 [RPM1]/107006132 [RPM1]/107026898 [RPM1].
  107003032 [RPM1]/107006132 [RPM1]/107026898 [RPM1] indirectly activates the complex of 107017685 [HSP90B] group (107017685 [HSP90B], 107020312 [HSP90B], 107026217 [HSP90B], 107007081 [HSP90A], 107012688 [HSP90A], 107023349 [HSP90A], 107025633 [HSP90A]) + 107015090 [SUGT1]/107021833 [SUGT1] + 107003242 [RAR1].
  107004393 [RIN4] group activates 107027337 [RPS2] group (107027337 [RPS2], 114074347 [RPS2], 114074860 [RPS2], 114075125 [RPS2]) by dissociation.
  107027337 [RPS2] group indirectly activates the complex of 107017685 [HSP90B] group + 107015090 [SUGT1]/107021833 [SUGT1] + 107003242 [RAR1].

[Genes]
  107001743: calcium-dependent protein kinase 20 [K13412; EC 2.7.11.1]
  107002153: calcium-dependent protein kinase 20-like [K13412; EC 2.7.11.1]
  107002203: calcium-dependent protein kinase 32-like [K13412; EC 2.7.11.1]
  107002236: calcium-dependent protein kinase 4 [K13412; EC 2.7.11.1]
  107002348: CDPK-related kinase 1 [K13412; EC 2.7.11.1]
  107002973: calcium-dependent protein kinase 7-like [K13412; EC 2.7.11.1]
  107004090: calcium-dependent protein kinase 17 [K13412; EC 2.7.11.1]
  107004840: calcium-dependent protein kinase 1-like [K13412; EC 2.7.11.1]
  107005042: calcium-dependent protein kinase 11-like [K13412; EC 2.7.11.1]
  107005509: calcium-dependent protein kinase 5 [K13412; EC 2.7.11.1]
  107007186: calcium-dependent protein kinase 2-like isoform X1 [K13412; EC 2.7.11.1]
  107007192: calcium-dependent protein kinase 17-like [K13412; EC 2.7.11.1]
  107008064: CDPK-related kinase 5-like [K13412; EC 2.7.11.1]
  107008511: calcium-dependent protein kinase 34-like [K13412; EC 2.7.11.1]
  107008902: CDPK-related kinase 3 [K13412; EC 2.7.11.1]
  107009312: calcium-dependent protein kinase 18 [K13412; EC 2.7.11.1]
  107009560: calcium-dependent protein kinase 2-like [K13412; EC 2.7.11.1]
  107011883: CDPK-related kinase 5 [K13412; EC 2.7.11.1]
  107014904: calcium-dependent protein kinase 28 isoform X1 [K13412; EC 2.7.11.1]
  107014935: calcium-dependent protein kinase 20-like [K13412; EC 2.7.11.1]
  107015024: calcium-dependent protein kinase 21-like [K13412; EC 2.7.11.1]
  107015308: calcium-dependent protein kinase 10 [K13412; EC 2.7.11.1]
  107015314: CDPK-related kinase 4-like isoform X1 [K13412; EC 2.7.11.1]
  107015444: calcium-dependent protein kinase 26-like [K13412; EC 2.7.11.1]
  107018053: LOW QUALITY PROTEIN: calcium-dependent protein kinase 29 [K13412; EC 2.7.11.1]
  107018307: calcium-dependent protein kinase 1-like [K13412; EC 2.7.11.1]
  107018336: calcium-dependent protein kinase SK5-like [K13412; EC 2.7.11.1]
  107020234: calcium-dependent protein kinase SK5-like [K13412; EC 2.7.11.1]
  107021066: calcium-dependent protein kinase 11 [K13412; EC 2.7.11.1]
  107022173: calcium-dependent protein kinase 8-like [K13412; EC 2.7.11.1]
  107023622: calcium-dependent protein kinase 24 [K13412; EC 2.7.11.1]
  107025816: calcium-dependent protein kinase 2 [K13412; EC 2.7.11.1]
  107028598: calcium and calcium/calmodulin-dependent serine/threonine-protein kinase-like [K13412; EC 2.7.11.1]
  107029060: calcium-dependent protein kinase 1 [K13412; EC 2.7.11.1]
  107031281: calcium-dependent protein kinase 13 [K13412; EC 2.7.11.1]
  107032472: calcium-dependent protein kinase 26-like [K13412; EC 2.7.11.1]
  107014534: respiratory burst oxidase homolog protein C [K13447; EC 1.6.3.-, 1.11.1.-]
  107015131: respiratory burst oxidase homolog protein B [K13447; EC 1.6.3.-, 1.11.1.-]
  107019082: respiratory burst oxidase homolog protein E-like isoform X1 [K13447; EC 1.6.3.-, 1.11.1.-]
  107021468: respiratory burst oxidase homolog protein D isoform X1 [K13447; EC 1.6.3.-, 1.11.1.-]
  107026396: respiratory burst oxidase homolog protein E [K13447; EC 1.6.3.-, 1.11.1.-]
  107026673: respiratory burst oxidase homolog protein A isoform X1 [K13447; EC 1.6.3.-, 1.11.1.-]
  107026366: cyclic nucleotide-gated ion channel 17-like [K27629]
  107002960: protein CNGC15b [K05391]
  107007151: cyclic nucleotide-gated ion channel 4-like [K05391]
  107007270: LOW QUALITY PROTEIN: probable cyclic nucleotide-gated ion channel 5 [K05391]
  107009675: cyclic nucleotide-gated ion channel 2 isoform X1 [K05391]
  107011413: cyclic nucleotide-gated ion channel 18-like [K05391]
  107012277: probable cyclic nucleotide-gated ion channel 20, chloroplastic [K05391]
  107012434: putative cyclic nucleotide-gated ion channel 8 [K05391]
  107012589: probable cyclic nucleotide-gated ion channel 16 [K05391]
  107015105: cyclic nucleotide-gated ion channel 1 [K05391]
  107018526: cyclic nucleotide-gated ion channel 1-like isoform X1 [K05391]
  107020966: cyclic nucleotide-gated ion channel 1-like [K05391]
  107020967: cyclic nucleotide-gated ion channel 1-like isoform X1 [K05391]
  107023139: cyclic nucleotide-gated ion channel 1-like [K05391]
  107026199: probable cyclic nucleotide-gated ion channel 5 [K05391]
  107026919: probable cyclic nucleotide-gated ion channel 14 isoform X1 [K05391]
  107030812: protein CNGC15b-like [K05391]
  107001961: calmodulin [K02183]
  107002231: calmodulin-7 [K02183]
  107004451: calmodulin-like [K02183]
  107007179: calmodulin [K02183]
  107008025: calmodulin-5/6/7/8 [K02183]
  107010362: calmodulin [K02183]
  107011884: calcium-binding protein CP1 [K02183]
  107015299: calmodulin [K02183]
  107023142: probable calcium-binding protein CML30 [K02183]
  107029662: calmodulin-5/6/7/8-like [K02183]
  107002660: probable calcium-binding protein CML49 isoform X1 [K13448]
  107003124: probable calcium-binding protein CML48 [K13448]
  107004057: calcium-binding protein CML37-like [K13448]
  107004268: calmodulin-like protein 3 [K13448]
  107004453: probable calcium-binding protein CML13 [K13448]
  107005004: putative calcium-binding protein CML19 [K13448]
  107005005: putative calcium-binding protein CML19 [K13448]
  107005592: calmodulin-like protein 1 [K13448]
  107009143: calmodulin-like protein 1 [K13448]
  107009322: probable calcium-binding protein CML18 [K13448]
  107010379: caltractin-like [K13448]
  107010462: putative calcium-binding protein CML19 [K13448]
  107010674: polcalcin Nic t 1 [K13448]
  107010783: polcalcin Nic t 2 [K13448]
  107011246: calcium-binding protein CML24-like [K13448]
  107012364: calcium-binding allergen Ole e 8-like [K13448]
  107012744: probable calcium-binding protein CML41 [K13448]
  107013078: calmodulin-2/4 [K13448]
  107014001: probable calcium-binding protein CML15 [K13448]
  107014219: putative calcium-binding protein CML19 [K13448]
  107014545: probable calcium-binding protein CML18 [K13448]
  107015376: probable calcium-binding protein CML13 [K13448]
  107015719: probable calcium-binding protein CML35 [K13448]
  107015792: probable calcium-binding protein CML16 [K13448]
  107016234: probable calcium-binding protein CML25 [K13448]
  107016285: probable calcium-binding protein CML49 isoform X2 [K13448]
  107017114: probable calcium-binding protein CML44 [K13448]
  107017137: probable calcium-binding protein CML44 [K13448]
  107017851: caltractin-like [K13448]
  107018599: calmodulin-like protein 3 [K13448]
  107021713: LOW QUALITY PROTEIN: calmodulin-like protein 3 [K13448]
  107022582: calmodulin-like protein 8 [K13448]
  107022583: calcium-binding allergen Ole e 8-like [K13448]
  107022660: putative calcium-binding protein CML19 [K13448]
  107026854: probable calcium-binding protein CML18 [K13448]
  107027412: probable calcium-binding protein CML15 [K13448]
  107028473: probable calcium-binding protein CML25 [K13448]
  107029131: probable calcium-binding protein CML22 isoform X1 [K13448]
  107030245: calmodulin-like protein 3 [K13448]
  107031954: probable calcium-binding protein CML36 [K13448]
  107032035: LOW QUALITY PROTEIN: probable calcium-binding protein CML36 [K13448]
  107032124: calcium-binding protein CAST [K13448]
  107032262: probable calcium-binding protein CML21 [K13448]
  114077594: calmodulin-like protein 3 [K13448]
  107014849: putative nitric oxide synthase [K13427]
  107008325: mitogen-activated protein kinase homolog MMK2 [K20600; EC 2.7.11.24]
  107020366: mitogen-activated protein kinase homolog MMK2-like [K20600; EC 2.7.11.24]
  107028631: mitogen-activated protein kinase homolog MMK2-like [K20600; EC 2.7.11.24]
  107005585: LRR receptor-like serine/threonine-protein kinase FLS2 isoform X1 [K13420; EC 2.7.11.1]
  107008930: LRR receptor-like serine/threonine-protein kinase FLS2 [K13420; EC 2.7.11.1]
  107009481: probable LRR receptor-like serine/threonine-protein kinase At3g47570 isoform X1 [K13420; EC 2.7.11.1]
  107010067: probable LRR receptor-like serine/threonine-protein kinase At3g47570 [K13420; EC 2.7.11.1]
  107010497: probable LRR receptor-like serine/threonine-protein kinase At3g47570 [K13420; EC 2.7.11.1]
  107010815: LRR receptor-like serine/threonine-protein kinase FLS2 [K13420; EC 2.7.11.1]
  107013041: putative receptor-like protein kinase At3g47110 isoform X1 [K13420; EC 2.7.11.1]
  107015604: receptor kinase-like protein Xa21 [K13420; EC 2.7.11.1]
  107016239: receptor kinase-like protein Xa21 [K13420; EC 2.7.11.1]
  107016360: LOW QUALITY PROTEIN: receptor kinase-like protein Xa21 [K13420; EC 2.7.11.1]
  107016370: receptor kinase-like protein Xa21 [K13420; EC 2.7.11.1]
  107024787: receptor kinase-like protein Xa21 [K13420; EC 2.7.11.1]
  114073903: receptor kinase-like protein Xa21 [K13420; EC 2.7.11.1]
  107002640: BRASSINOSTEROID INSENSITIVE 1-associated receptor kinase 1-like [K13416; EC 2.7.10.1, 2.7.11.1]
  107005030: BRASSINOSTEROID INSENSITIVE 1-associated receptor kinase 1-like [K13416; EC 2.7.10.1, 2.7.11.1]
  107014315: elongation factor TuA, chloroplastic [K02358]
  107022040: elongation factor Tu, mitochondrial-like [K02358]
  107023096: elongation factor TuB, chloroplastic [K02358]
  107031013: elongation factor Tu, mitochondrial [K02358]
  107026093: mitogen-activated protein kinase kinase kinase 1-like [K13414; EC 2.7.11.25]
  107012802: mitogen-activated protein kinase kinase 6 [K04368; EC 2.7.12.2]
  107015149: mitogen-activated protein kinase kinase 5 [K13413; EC 2.7.12.2]
  107021044: mitogen-activated protein kinase 3-like [K20536; EC 2.7.11.24]
  107007579: mitogen-activated protein kinase homolog NTF4-like [K14512; EC 2.7.11.24]
  107028731: mitogen-activated protein kinase homolog NTF4 [K14512; EC 2.7.11.24]
  107023352: probable WRKY transcription factor 26 [K13424]
  107030537: probable WRKY transcription factor 26 [K13424]
  107007610: WRKY transcription factor 22-like [K13425]
  107013095: probable WRKY transcription factor 27 [K13425]
  107013461: WRKY transcription factor 22-like [K13425]
  107016795: probable WRKY transcription factor 27 [K13425]
  107020138: probable WRKY transcription factor 27 [K13425]
  107020142: probable WRKY transcription factor 27 [K13425]
  107020151: probable WRKY transcription factor 14 [K13425]
  107020158: WRKY transcription factor 22-like [K13425]
  107020162: WRKY transcription factor 1-like [K13425]
  107032523: WRKY transcription factor 22-like [K13425]
  107028101: probable WRKY transcription factor 29 isoform X1 [K13426]
  107015452: glycerol kinase [K00864; EC 2.7.1.30]
  107012603: basic form of pathogenesis-related protein 1-like [K13449]
  107015021: pathogenesis-related protein 1A-like [K13449]
  107026083: pathogenesis-related protein 1A1 [K13449]
  107029569: pathogenesis-related leaf protein 6-like [K13449]
  107031195: pathogenesis-related leaf protein 4 [K13449]
  107031197: pathogenesis-related leaf protein 4-like [K13449]
  107018783: receptor-like protein kinase HERK 1 isoform X2 [K13435]
  107018942: receptor-like protein kinase HERK 1 [K13435]
  107020284: receptor-like protein kinase HERK 1 [K13435]
  107020282: putative late blight resistance protein homolog R1A-4 [K13453]
  107018892: ethylene-responsive transcription factor 1-like [K13432]
  107010464: pathogenesis-related genes transcriptional activator PTI5 [K13433]
  107023434: pathogenesis-related genes transcriptional activator PTI6 [K13434]
  107007357: PTI1-like tyrosine-protein kinase 3 isoform X1 [K13436; EC 2.7.11.1]
  107007586: pto-interacting protein 1 [K13436; EC 2.7.11.1]
  107020276: pto-interacting protein 1-like isoform X2 [K13436; EC 2.7.11.1]
  107004393: RPM1-interacting protein 4-like [K13456]
  107007684: RPM1-interacting protein 4-like isoform X1 [K13456]
  107020993: RPM1-interacting protein 4-like [K13456]
  107029636: RPM1-interacting protein 4 isoform X1 [K13456]
  107003032: disease resistance protein RPM1-like [K13457]
  107006132: disease resistance protein RPM1-like [K13457]
  107026898: disease resistance protein RPM1 [K13457]
  107003242: cysteine and histidine-rich domain-containing protein RAR1 [K13458]
  107015090: protein SGT1 homolog [K12795]
  107021833: protein SGT1 homolog B-like isoform X3 [K12795]
  107017685: endoplasmin homolog [K09487]
  107020312: heat shock protein 90-5, chloroplastic [K09487]
  107026217: heat shock protein 90-6, mitochondrial [K09487]
  107007081: heat shock cognate protein 80-like [K04079]
  107012688: heat shock protein 83 [K04079]
  107023349: heat shock protein 83-like [K04079]
  107025633: heat shock cognate protein 80 isoform X2 [K04079]
  107027337: disease resistance protein At4g27190-like [K13459]
  114074347: putative disease resistance protein At4g10780 [K13459]
  114074860: disease resistance protein RPS2-like [K13459]
  114075125: LOW QUALITY PROTEIN: probable disease resistance protein At4g14610 [K13459]
  107009641: probable serine/threonine-protein kinase PBL7 isoform X1 [K13430; EC 2.7.11.1]
  107020725: serine/threonine-protein kinase PBS1 isoform X1 [K13430; EC 2.7.11.1]
  107023740: probable serine/threonine-protein kinase PBL7 isoform X1 [K18873]
  107021031: protein EDS1-like [K18875]
  107003445: probable cysteine protease RD19D [K01373; EC 3.4.22.41]
  107009246: cysteine protease RD19A [K01373; EC 3.4.22.41]
  107017618: cysteine proteinase 15A-like [K01373; EC 3.4.22.41]
  107004970: 3-ketoacyl-CoA synthase 3-like [K15397; EC 2.3.1.199]
  107004972: 3-ketoacyl-CoA synthase 3-like [K15397; EC 2.3.1.199]
  107007060: 3-ketoacyl-CoA synthase 17-like [K15397; EC 2.3.1.199]
  107007322: 3-ketoacyl-CoA synthase 11-like [K15397; EC 2.3.1.199]
  107011212: 3-ketoacyl-CoA synthase 6 [K15397; EC 2.3.1.199]
  107011813: 3-ketoacyl-CoA synthase 6-like [K15397; EC 2.3.1.199]
  107012550: 3-ketoacyl-CoA synthase 11-like [K15397; EC 2.3.1.199]
  107013834: 3-ketoacyl-CoA synthase 5-like [K15397; EC 2.3.1.199]
  107018029: 3-ketoacyl-CoA synthase 4 [K15397; EC 2.3.1.199]
  107018493: 3-ketoacyl-CoA synthase 6-like [K15397; EC 2.3.1.199]
  107018561: 3-ketoacyl-CoA synthase 6-like isoform X1 [K15397; EC 2.3.1.199]
  107020302: 3-ketoacyl-CoA synthase 20-like [K15397; EC 2.3.1.199]
  107022628: 3-ketoacyl-CoA synthase 20-like [K15397; EC 2.3.1.199]
  107023415: 3-ketoacyl-CoA synthase 11-like [K15397; EC 2.3.1.199]
  107026793: 3-ketoacyl-CoA synthase 11-like [K15397; EC 2.3.1.199]
  107028580: 3-ketoacyl-CoA synthase 10 [K15397; EC 2.3.1.199]
  107029159: 3-ketoacyl-CoA synthase 20-like [K15397; EC 2.3.1.199]
  107029796: 3-ketoacyl-CoA synthase 2-like [K15397; EC 2.3.1.199]
  107030641: 3-ketoacyl-CoA synthase 2-like [K15397; EC 2.3.1.199]
  107030666: 3-ketoacyl-CoA synthase 2-like [K15397; EC 2.3.1.199]
  107030671: 3-ketoacyl-CoA synthase 2-like [K15397; EC 2.3.1.199]
  107032247: 3-ketoacyl-CoA synthase 1 [K15397; EC 2.3.1.199]
  107005220: WRKY transcription factor 1-like isoform X2 [K18834]
  107024349: WRKY transcription factor 1 [K18834]
  107016938: probable WRKY transcription factor 3 [K18835]
  107019789: probable WRKY transcription factor 26 [K18835]
  107026015: probable WRKY transcription factor 2 isoform X1 [K18835]
  107032602: probable WRKY transcription factor 3 [K18835]
  107031357: endo-1,4-beta-xylanase 5-like [K01181; EC 3.2.1.8]
  107011771: receptor-like protein EIX2 [K13466]
  107024108: receptor-like protein EIX1 [K13466]
  107024367: receptor-like protein EIX2 [K13466]
  107024678: receptor-like protein EIX1 [K13466]
  107024744: LOW QUALITY PROTEIN: receptor-like protein EIX1 [K13466]
  107025483: receptor-like protein EIX1 [K13466]
  107029511: receptor-like protein EIX1 [K13466]
  107009508: zingipain-2 [K13441]
  107010402: lysM domain receptor-like kinase 3 [K13429]
  107010613: lysM domain receptor-like kinase 3 [K13429]
  107025340: chitin elicitor receptor kinase 1-like isoform X1 [K13429]

[Compounds on the reference map, across all species]
Hydrogen peroxide; Calcium cation; Nitric oxide; Superoxide; Hydroxyl radical

[Related pathways]
  Endocytosis
